AGORA2 Bifidobacterium longum ERR2221409: CoA synthesis
Organism: Bifidobacterium longum ERR2221409
7 reactions and 6 genes.

- apoprotein + Coenzyme A -> acyl carrier protein + proton + adenosine 3,5-bismonophosphate(4-) in the cytosol. acyl-carrier protein synthase (EC 2.7.8.7), encoded by ERR2221409.contigs.RAST.CDS.66.
- 2-Dehydropantoate + proton + Nicotinamide adenine dinucleotide phosphate - reduced <-> Nicotinamide adenine dinucleotide phosphate + (R)-Pantoate in the cytosol. 2 dehydropantoate 2 reductase (EC 1.1.1.169), encoded by ERR2221409.contigs.RAST.CDS.242 or ERR2221409.contigs.RAST.CDS.244.
- ATP + (R)-Pantothenate -> D-4-Phosphopantothenate + ADP + proton in the cytosol. Pantothenate Kinase (EC 2.7.1.33), encoded by ERR2221409.contigs.RAST.CDS.1933.
- D-4-Phosphopantothenate + ATP + L-cysteine -> N-((R)-4-Phosphopantothenoyl)-L-cysteine + AMP + proton + Diphosphate in the cytosol. Phosphopantothenate-Cysteine Ligase (EC 6.3.2.-, 6.3.2.5), no gene assigned.
- N-((R)-4-Phosphopantothenoyl)-L-cysteine + proton -> Carbon dioxide + Pantetheine 4-phosphate in the cytosol. Phosphopantothenoylcysteine Decarboxylase (EC 4.1.1.36), no gene assigned.
- ATP + proton + Pantetheine 4-phosphate -> Dephospho-CoA + Diphosphate in the cytosol. Phosphopantetheine Adenylyltransferase (Ec 2.7.7.3), encoded by ERR2221409.contigs.RAST.CDS.1691.
- ATP + Dephospho-CoA -> ADP + Coenzyme A + proton in the cytosol. Dephospho Coenzyme A Kinase (EC 2.7.1.24), encoded by ERR2221409.contigs.RAST.CDS.1760.

Genes: ERR2221409.contigs.RAST.CDS.66, ERR2221409.contigs.RAST.CDS.1760, ERR2221409.contigs.RAST.CDS.242, ERR2221409.contigs.RAST.CDS.244, ERR2221409.contigs.RAST.CDS.1933, ERR2221409.contigs.RAST.CDS.1691